Organism: Pyrococcus furiosus DSM 3638, genome GCF_000007305.1 (Euryarchaeota); 2 of 12 orthologous groups of one pathway present.

- RlmK, 23S rRNA G2069 N7-methylase RlmK or C1962 C5-methylase RlmI (COG1092; EC 2.1.1.264): PF_RS01265 (WP_011011366.1, 398 aa)
- RlmL, 23S rRNA G2445 N2-methylase RlmL (COG0116; EC 2.1.1.173): PF_RS05035 (WP_011012139.1, 365 aa)
Not found in this genome: RlmE (COG0293), RlmF (COG3129), RlmH (COG1576), RlmJ (COG2961), RlmM (COG2933), RlmN (COG0820), RlhA (COG0826), RluA (COG0564), MrnC (COG1939), YhaM (COG3481)

Pathway or system: 23S rRNA modification.
